Energy Metabolism in Aestuariibacter aggregatus CGMCC 1 8995
Subsystem of EMBL GEMs Aestuariibacter aggregatus CGMCC 1 8995, a genome-scale metabolic model of Aestuariibacter aggregatus CGMCC 1 8995. It holds 3 reactions.
The model file names no subsystems; reactions are grouped by the subsystem or pathway that their identifiers have in BiGG, VMH, KEGG or MetaCyc, so a group may be only a fragment of its pathway.

- 2 Fe3+ [extracellular space] + Ubiquinol [cytosol] => 2 Fe2+ [extracellular space] + 2 H+ [extracellular space] + Ubiquinone [cytosol]. Quinon:iron(III) oxidoreductase, no gene assigned.
- 2 Flavodoxin reduced + H+ + Nicotinamide adenine dinucleotide - reduced + 2 Nicotinamide adenine dinucleotide phosphate <=> 2 Flavodoxin semi oxidized + Nicotinamide adenine dinucleotide + 2 Nicotinamide adenine dinucleotide phosphate - reduced in the cytosol. Flavodoxin : nadp reductase, no gene assigned.
- 2 H2 + Nicotinamide adenine dinucleotide phosphate + Ferredoxin (oxidized form 4:2) <=> 3 H+ + Nicotinamide adenine dinucleotide phosphate - reduced + Ferredoxin (reduced form 4:2) in the cytosol. Ferredoxin NADPH linked hydrogenase, no gene assigned.